Organism: Pan paniscus
Source: Rat Genome Database Pathway Ontology annotations
Evidence codes: ISO sequence orthology

Genes annotated directly: ISO from SMPDB (14):
- ADSS1 (adenylosuccinate synthase 1)
- ASPA (aspartoacylase)
- ASS1 (argininosuccinate synthase 1)
- DARS1 (aspartyl-tRNA synthetase 1)
- IL4I1 (interleukin 4 induced 1)
- ASNS (asparagine synthetase (glutamine-hydrolyzing))
- ABAT (4-aminobutyrate aminotransferase)
- NARS1 (asparaginyl-tRNA synthetase 1)
- CAD (carbamoyl-phosphate synthetase 2, aspartate transcarbamylase, and dihydroorotase)
- ADSL (adenylosuccinate lyase)
- DDO (D-aspartate oxidase)
- ASL (argininosuccinate lyase)
- GAD1 (glutamate decarboxylase 1)
- ASRGL1 (asparaginase and isoaspartyl peptidase 1)

Pathway: Canavan disease pathway
A rare autosomal recessive condition characterized by degeneration of the nervous system due to white matter vacuolization and demeylination. It results from defects in ASPA, aspartoacylase gene involved in several amino acid metabolic pathways.
Identifier: PW:0001417
Synonyms: Canavan-Van Bogaert-Bertrand disease pathway
Parent terms: is a neurodegenerative pathway; is a inborn error of brain metabolic pathway
